Pathways in cancer - Sarcophilus harrisii (Tasmanian devil) (part 2 of 2)
KEGG pathway shr05200
Organism: Sarcophilus harrisii (Tasmanian devil) (Eukaryotes > Animals > Mammals > other Metatheria)
Projected from a reference pathway through KEGG orthologs, so not all of it need apply to this organism.

Genes
- KNG1 (100931404): kininogen-1 isoform X1 [K03898]
- EDN1 (100918955): endothelin-1 [K16366]
- BDKRB1 (100917896): B1 bradykinin receptor [K03915]
- BDKRB2 (100918161): B2 bradykinin receptor [K03916]
- EDNRA (100918230): endothelin-1 receptor [K04197]
- EDNRB (100931399): endothelin receptor type B [K04198]
- GNAQ (100916183): guanine nucleotide-binding protein G(q) subunit alpha isoform X1 [K04634]
- GNA11 (100920179): guanine nucleotide-binding protein subunit alpha-11 [K04635]
- PLCB3 (100922938): 1-phosphatidylinositol 4,5-bisphosphate phosphodiesterase beta-3 [K05858; EC 3.1.4.11]
- PLCB2 (100929015): 1-phosphatidylinositol 4,5-bisphosphate phosphodiesterase beta-2 isoform X1 [K05858; EC 3.1.4.11]
- PLCB4 (100934049): 1-phosphatidylinositol 4,5-bisphosphate phosphodiesterase beta-4 isoform X1 [K05858; EC 3.1.4.11]
- PLCB1 (100934311): 1-phosphatidylinositol 4,5-bisphosphate phosphodiesterase beta-1 isoform X1 [K05858; EC 3.1.4.11]
- PRKCA (100913337): protein kinase C alpha type [K02677; EC 2.7.11.13]
- PRKCB (100924022): protein kinase C beta type isoform X1 [K19662; EC 2.7.11.13]
- PRKCG (100935225): protein kinase C gamma type [K19663; EC 2.7.11.13]
- 100935068: uncharacterized LOC100935068 precursor [K05429]
- IL4 (100914681): interleukin-4 [K05430]
- IL5 (100934043): interleukin-5 [K05428]
- IL6 (105750762): interleukin-6 [K05405]
- IL7 (116420560): interleukin-7 [K05431]
- IL12A (100914201): interleukin-12 subunit alpha [K05406]
- IL12B (100932486): interleukin-12 subunit beta [K05425]
- IL13 (111720829): interleukin-13 [K05435]
- IL15 (100926512): interleukin-15 isoform X1 [K05433]
- IL23A (100933427): interleukin-23 subunit alpha [K05426]
- EPO (100924490): erythropoietin [K05437]
- 100914703: interferon tau-2-like [K05414]
- 100914965: interferon tau-like [K05414]
- 100920968: interferon tau-2-like [K05414]
- 116420987: interferon omega-1-like [K05414]
- 116420989: interferon omega-1-like [K05414]
- IFNG (105750683): interferon gamma [K04687]
- IL2RA (105750698): interleukin-2 receptor subunit alpha isoform X1 [K05068]
- IL2RB (100913275): interleukin-2 receptor subunit beta [K05069]
- IL2RG (100929781): cytokine receptor common subunit gamma isoform X2 [K05070]
- IL3RA (100917948): interleukin-3 receptor subunit alpha isoform X1 [K04737]
- 105749995: interleukin-3 receptor subunit alpha [K04737]
- IL4R (100922104): interleukin-4 receptor subunit alpha isoform X1 [K05071]
- CSF2RB (105750684): cytokine receptor common subunit beta isoform X1 [K04738]
- IL5RA (100916709): interleukin-5 receptor subunit alpha isoform X1 [K05067]
- IL6R (100924664): interleukin-6 receptor subunit alpha [K05055]
- IL6ST (100913307): interleukin-6 receptor subunit beta isoform X1 [K05060]
- IL7R (100915478): interleukin-7 receptor subunit alpha isoform X1 [K05072]
- IL12RB1 (105749415): LOW QUALITY PROTEIN: interleukin-12 receptor subunit beta-1 [K05063]
- IL12RB2 (100931154): interleukin-12 receptor subunit beta-2 [K05064]
- IL13RA1 (100930920): interleukin-13 receptor subunit alpha-1 [K05076]
- IL15RA (105750697): interleukin-15 receptor subunit alpha [K05074]
- IL23R (100930891): interleukin-23 receptor [K05065]
- EPOR (100922441): erythropoietin receptor isoform X1 [K05079]
- IFNAR1 (100919064): LOW QUALITY PROTEIN: interferon alpha/beta receptor 1 [K05130]
- IFNAR2 (105750087): interferon alpha/beta receptor 2 isoform X1 [K05131]
- IFNGR1 (111720994): interferon gamma receptor 1 [K05132]
- IFNGR2 (100929576): interferon gamma receptor 2 [K05133]
- EML4 (100929628): echinoderm microtubule-associated protein-like 4 isoform X1 [K15420]
- ALK (100931895): ALK tyrosine kinase receptor [K05119; EC 2.7.10.1]
- RASGRP1 (100923297): RAS guanyl-releasing protein 1 isoform X1 [K04350]
- RASGRP2 (100916150): RAS guanyl-releasing protein 2 [K12361]
- RASGRP3 (100913998): ras guanyl-releasing protein 3 isoform X1 [K12362]
- RASGRP4 (100916458): RAS guanyl-releasing protein 4 [K12363]
- JAK1 (100916991): tyrosine-protein kinase JAK1 isoform X1 [K11217; EC 2.7.10.2]
- JAK2 (100927237): tyrosine-protein kinase JAK2 isoform X1 [K04447; EC 2.7.10.2]
- JAK3 (100920108): tyrosine-protein kinase JAK3 [K11218; EC 2.7.10.2]
- STAT3 (100933581): signal transducer and activator of transcription 3 isoform X1 [K04692]
- STAT1 (105749862): signal transducer and activator of transcription 1-alpha/beta [K11220]
- STAT2 (100933167): signal transducer and activator of transcription 2 isoform X1 [K11221]
- STAT4 (100933645): signal transducer and activator of transcription 4 [K11222]
- STAT6 (100930901): signal transducer and activator of transcription 6 isoform X1 [K11225]
- VEGFA (100913423): vascular endothelial growth factor A [K05448]
- VEGFB (100922413): vascular endothelial growth factor B [K16858]
- PGF (100925473): placenta growth factor [K16859]
- VEGFD (100918372): vascular endothelial growth factor D [K05449]
- VEGFC (100928742): vascular endothelial growth factor C [K05449]
- TGFA (100928770): protransforming growth factor alpha isoform X1 [K08774]
- EGF (100933169): pro-epidermal growth factor isoform X1 [K04357]
- EGFR (100914017): epidermal growth factor receptor isoform X1 [K04361; EC 2.7.10.1]
- ERBB2 (100914727): receptor tyrosine-protein kinase erbB-2 isoform X1 [K05083; EC 2.7.10.1]
- PDGFA (100924985): platelet-derived growth factor subunit A isoform X1 [K04359]
- 116422035: platelet-derived growth factor subunit A-like [K04359]
- PDGFB (100917875): platelet-derived growth factor subunit B isoform X2 [K17386]
- PDGFRA (100925116): platelet-derived growth factor receptor alpha isoform X2 [K04363; EC 2.7.10.1]
- PDGFRB (100917212): platelet-derived growth factor receptor beta [K05089; EC 2.7.10.1]
- IGF1 (100918816): insulin-like growth factor I isoform X1 [K05459]
- IGF2 (100928068): insulin-like growth factor II [K13769]
- IGF1R (100916673): insulin-like growth factor 1 receptor [K05087; EC 2.7.10.1]
- KITLG (100934452): kit ligand isoform X1 [K05461]
- KIT (100929346): mast/stem cell growth factor receptor Kit isoform X2 [K05091; EC 2.7.10.1]
- FLT3LG (100913507): fms-related tyrosine kinase 3 ligand [K05454]
- FLT3 (100929912): receptor-type tyrosine-protein kinase FLT3 isoform X1 [K05092; EC 2.7.10.1]
- HGF (100915696): hepatocyte growth factor isoform X1 [K05460]
- MET (100917007): hepatocyte growth factor receptor [K05099; EC 2.7.10.1]
- FGF1 (100929695): fibroblast growth factor 1 isoform X1 [K18496]
- FGF2 (100934542): fibroblast growth factor 2 [K18497]
- FGF22 (100915656): fibroblast growth factor 22 [K04358]
- FGF9 (100920456): fibroblast growth factor 9 [K04358]
- FGF4 (100921812): fibroblast growth factor 4 [K04358]
- FGF3 (100922075): fibroblast growth factor 3 [K04358]
- FGF18 (100923118): fibroblast growth factor 18 [K04358]
- FGF20 (100925286): fibroblast growth factor 20 [K04358]
- FGF8 (100925381): fibroblast growth factor 8 isoform X3 [K04358]
- FGF7 (100925383): fibroblast growth factor 7 [K04358]
- FGF5 (100928224): fibroblast growth factor 5 [K04358]
- FGF17 (100932059): fibroblast growth factor 17 [K04358]
- FGF6 (100934722): fibroblast growth factor 6 [K04358]
- FGF16 (100934743): fibroblast growth factor 16 [K04358]
- FGF10 (116423189): fibroblast growth factor 10 [K04358]
- FGF19 (100916676): fibroblast growth factor 19 [K22603]
- FGF21 (100931317): fibroblast growth factor 21 [K22429]
- FGF23 (100914586): fibroblast growth factor 23 [K22428]
- FGFR1 (100914347): fibroblast growth factor receptor 1 isoform X1 [K04362; EC 2.7.10.1]
- FGFR2 (100932215): fibroblast growth factor receptor 2 isoform X4 [K05093; EC 2.7.10.1]
- FGFR3 (100913979): fibroblast growth factor receptor 3 isoform X1 [K05094; EC 2.7.10.1]
- FGFR4 (100919819): fibroblast growth factor receptor 4 [K05095; EC 2.7.10.1]
- GRB2 (100928380): growth factor receptor-bound protein 2 [K04364]
- SOS1 (100931009): son of sevenless homolog 1 isoform X2 [K03099]
- SOS2 (100932999): son of sevenless homolog 2 isoform X1 [K03099]
- 100929168: ras-like protein [K02833]
- HRAS (116419913): GTPase HRas [K02833]
- KRAS (100915526): GTPase KRas isoform X1 [K07827]
- 100927252: ras-related protein Rab-26-like [K07827]
- 100929426: ras protein let-60-like [K07827]
- NRAS (100928986): GTPase NRas [K07828]
- ARAF (100913901): serine/threonine-protein kinase A-Raf [K08845; EC 2.7.11.1]
- BRAF (100934801): serine/threonine-protein kinase B-raf isoform X1 [K04365; EC 2.7.11.1]
- RAF1 (100935202): RAF proto-oncogene serine/threonine-protein kinase isoform X2 [K04366; EC 2.7.11.1]
- MAP2K1 (100921899): dual specificity mitogen-activated protein kinase kinase 1 isoform X1 [K04368; EC 2.7.12.2]
- MAP2K2 (100917396): dual specificity mitogen-activated protein kinase kinase 2 isoform X1 [K04369; EC 2.7.12.2]
- MAPK1 (100913231): mitogen-activated protein kinase 1 isoform X1 [K04371; EC 2.7.11.24]
- MAPK3 (100934330): mitogen-activated protein kinase 3 [K04371; EC 2.7.11.24]
- JUN (116423739): transcription factor AP-1 [K04448]
- FOS (100924435): proto-oncogene c-Fos [K04379]
- ETS1 (100926740): protein C-ets-1 isoform X2 [K02678]
- MMP1 (100915062): interstitial collagenase [K01388; EC 3.4.24.7]
- MMP2 (100935012): 72 kDa type IV collagenase [K01398; EC 3.4.24.24]
- MMP9 (100934566): matrix metalloproteinase-9 [K01403; EC 3.4.24.35]
- CXCL8 (100933600): interleukin-8 [K10030]
- CDK4 (100932899): cyclin-dependent kinase 4 [K02089; EC 2.7.11.22]
- RPS6KA5 (100931885): ribosomal protein S6 kinase alpha-5 isoform X1 [K04445; EC 2.7.11.1]
- RET (100927200): proto-oncogene tyrosine-protein kinase receptor Ret [K05126; EC 2.7.10.1]
- CCDC6 (100926427): LOW QUALITY PROTEIN: coiled-coil domain-containing protein 6 [K09288]
- NCOA4 (100918319): nuclear receptor coactivator 4 [K09289]
- NTRK1 (100916388): high affinity nerve growth factor receptor [K03176; EC 2.7.10.1]
- TPM3 (100916994): tropomyosin alpha-3 chain isoform X1 [K09290]
- TPR (100926491): nucleoprotein TPR isoform X1 [K09291]
- TFG (100916189): protein TFG isoform X1 [K09292]
- RASSF1 (100917052): ras association domain-containing protein 1 isoform X2 [K09850]
- RASSF5 (100917434): ras association domain-containing protein 5 isoform X2 [K08015]
- STK4 (100929626): serine/threonine-protein kinase 4 isoform X1 [K04411]
- DAPK3 (100914009): death-associated protein kinase 3 [K08803; EC 2.7.11.1]
- 100916127: death-associated protein kinase 2 isoform X1 [K08803; EC 2.7.11.1]
- DAPK1 (100933287): death-associated protein kinase 1 [K08803; EC 2.7.11.1]
- DAPK2 (100934384): death-associated protein kinase 2 isoform X1 [K08803; EC 2.7.11.1]
- PLCG1 (100923119): 1-phosphatidylinositol 4,5-bisphosphate phosphodiesterase gamma-1 isoform X1 [K01116; EC 3.1.4.11]
- PLCG2 (100919206): 1-phosphatidylinositol 4,5-bisphosphate phosphodiesterase gamma-2 isoform X2 [K05859; EC 3.1.4.11]
- ELK1 (100914678): ETS domain-containing protein Elk-1 [K04375]
- CALM2 (100920429): calmodulin-2 [K02183]
- CALML4 (100925046): calmodulin-like protein 4 [K02183]
- CALM1 (100929017): calmodulin-1 isoform X2 [K02183]
- CALM3 (100935134): calmodulin-3 isoform X1 [K02183]
- 105750699: calmodulin-A [K02183]
- 116419081: calmodulin [K02183]
- 116423459: calmodulin-like [K02183]
- 116423460: calmodulin-like [K02183]
- CAMK2D (100913975): calcium/calmodulin-dependent protein kinase type II subunit delta isoform X1 [K04515; EC 2.7.11.17]
- CAMK2G (100916233): calcium/calmodulin-dependent protein kinase type II subunit gamma isoform X1 [K04515; EC 2.7.11.17]
- CAMK2B (100918427): calcium/calmodulin-dependent protein kinase type II subunit beta isoform X1 [K04515; EC 2.7.11.17]
- CAMK2A (100934917): calcium/calmodulin-dependent protein kinase type II subunit alpha isoform X1 [K04515; EC 2.7.11.17]
- RALGDS (100917637): ral guanine nucleotide dissociation stimulator isoform X1 [K08732]
- RALA (100922286): ras-related protein Ral-A [K07834]
- RALB (100922803): ras-related protein Ral-B [K07835]
- RALBP1 (100930842): ralA-binding protein 1 [K08773]
- CDC42 (100918370): cell division control protein 42 homolog isoform X1 [K04393]
- RAC1 (100919657): ras-related C3 botulinum toxin substrate 1 isoform X1 [K04392]
- RAC2 (100932383): ras-related C3 botulinum toxin substrate 2 [K07860]
- RAC3 (100924669): ras-related C3 botulinum toxin substrate 3 isoform X1 [K07861]
- PLD2 (100914579): phospholipase D2 [K01115; EC 3.1.4.4]
- PLD1 (100926651): phospholipase D1 isoform X1 [K01115; EC 3.1.4.4]
- MAPK9 (100924267): mitogen-activated protein kinase 9 isoform X1 [K04440; EC 2.7.11.24]
- MAPK10 (100928480): mitogen-activated protein kinase 10 isoform X1 [K04440; EC 2.7.11.24]
- MAPK8 (100930815): mitogen-activated protein kinase 8 isoform X1 [K04440; EC 2.7.11.24]
- PAX8 (100924183): paired box protein Pax-8 isoform X1 [K09293]
- PPARG (100934154): peroxisome proliferator-activated receptor gamma isoform X1 [K08530]
- RXRA (100926708): retinoic acid receptor RXR-alpha isoform X3 [K08524]
- RXRB (100914649): retinoic acid receptor RXR-beta isoform X2 [K08525]
- RXRG (100932014): retinoic acid receptor RXR-gamma isoform X1 [K08526]
- RARB (100928834): retinoic acid receptor beta isoform X1 [K08528]
- ESR1 (100935401): estrogen receptor isoform X1 [K08550]
- ESR2 (100915121): estrogen receptor beta [K08551]
- NCOA1 (100924872): nuclear receptor coactivator 1 isoform X1 [K09101; EC 2.3.1.48]
- NCOA3 (100923646): nuclear receptor coactivator 3 isoform X2 [K11256; EC 2.3.1.48]
- SP1 (100930024): transcription factor Sp1 isoform X1 [K04684]
- PPARD (100920568): peroxisome proliferator-activated receptor delta isoform X1 [K04504]
- JUP (100923958): junction plakoglobin [K10056]
- ZBTB16 (100933393): zinc finger and BTB domain-containing protein 16 isoform X1 [K10055]
- RARA (100923612): retinoic acid receptor alpha isoform X1 [K08527]
- CCNA2 (100917627): cyclin-A2 [K06627]
- CCNA1 (100919936): cyclin-A1 isoform X1 [K06627]
- PML (100925902): protein PML [K10054; EC 2.3.2.-]
- RUNX1 (100921236): runt-related transcription factor 1 [K08367]
- RUNX1T1 (100922016): protein CBFA2T1 isoform X1 [K10053]
- SPI1 (100932651): transcription factor PU.1 isoform X2 [K09438]
- CEBPA (100933872): CCAAT/enhancer-binding protein alpha [K09055]
- CSF2RA (105749994): granulocyte-macrophage colony-stimulating factor receptor subunit alpha [K05066]
- CSF3R (100928707): granulocyte colony-stimulating factor receptor [K05061]
- CSF1R (100916950): macrophage colony-stimulating factor 1 receptor [K05090; EC 2.7.10.1]
- E2F1 (116421696): transcription factor E2F1 isoform X1 [K17454]
- E2F2 (100921594): transcription factor E2F2 [K09389]
- E2F3 (100934669): transcription factor E2F3 isoform X1 [K06620]
- MAX (100919026): protein max isoform X5 [K04453]
- ZBTB17 (100928371): zinc finger and BTB domain-containing protein 17 isoform X1 [K10500]
- CDK6 (100924154): cyclin-dependent kinase 6 [K02091; EC 2.7.11.22]
- CCND2 (100915359): G1/S-specific cyclin-D2 [K10151]
- CCND3 (100921166): G1/S-specific cyclin-D3 isoform X1 [K10152]
- 100915745: uncharacterized protein LOC100915745 [K02219]
- CKS1B (100917592): cyclin-dependent kinases regulatory subunit 1 [K02219]
- SKP1 (100927300): S-phase kinase-associated protein 1 [K03094]
- CUL1 (100926417): cullin-1 [K03347]
- RBX1 (100918404): E3 ubiquitin-protein ligase RBX1 [K03868; EC 2.3.2.32]
- SKP2 (100915218): S-phase kinase-associated protein 2 [K03875]
- CDK2 (100925631): cyclin-dependent kinase 2 isoform X4 [K02206; EC 2.7.11.22]
- CCNE1 (100920942): G1/S-specific cyclin-E1 [K06626]
- CCNE2 (100924454): G1/S-specific cyclin-E2 isoform X1 [K06626]
- RB1 (100914196): retinoblastoma-associated protein [K06618]
- GADD45B (100920439): growth arrest and DNA damage-inducible protein GADD45 beta [K04402]
- GADD45G (100926902): growth arrest and DNA damage-inducible protein GADD45 gamma [K04402]
- GADD45A (116423727): growth arrest and DNA damage-inducible protein GADD45 alpha [K04402]
- BAK1 (100916731): bcl-2 homologous antagonist/killer isoform X2 [K14021]
- DDB2 (100916232): DNA damage-binding protein 2 [K10140]
- POLK (100923657): DNA polymerase kappa isoform X1 [K03511; EC 2.7.7.7]
- TERT (100914433): telomerase reverse transcriptase [K11126; EC 2.7.7.49]
- MITF (100933029): microphthalmia-associated transcription factor isoform X5 [K09455]
- TGFB1 (100932607): LOW QUALITY PROTEIN: transforming growth factor beta-1 proprotein [K13375]
- TGFB2 (100914910): transforming growth factor beta-2 proprotein [K13376]
- TGFB3 (100929617): transforming growth factor beta-3 proprotein [K13377]
- TGFBR1 (100913844): TGF-beta receptor type-1 isoform X1 [K04674; EC 2.7.11.30]
- TGFBR2 (100913352): TGF-beta receptor type-2 [K04388; EC 2.7.11.30]
- SMAD2 (100914956): mothers against decapentaplegic homolog 2 isoform X1 [K04500]
- SMAD3 (100923201): mothers against decapentaplegic homolog 3 [K23605]
- SMAD4 (100923569): mothers against decapentaplegic homolog 4 [K04501]
- MECOM (100928711): histone-lysine N-methyltransferase MECOM isoform X6 [K04462; EC 2.1.1.367]
- CTBP1 (100915704): C-terminal-binding protein 1 isoform X3 [K04496; EC 1.1.1.428]
- CTBP2 (116422006): C-terminal-binding protein 2 [K04496; EC 1.1.1.428]
- HDAC1 (100913322): histone deacetylase 1 [K06067; EC 3.5.1.98]
- HDAC2 (100927352): histone deacetylase 2 [K06067; EC 3.5.1.98]
- MLH1 (100931562): DNA mismatch repair protein Mlh1 [K08734]
- MSH2 (100928256): DNA mismatch repair protein Msh2 [K08735]
- MSH3 (100916871): DNA mismatch repair protein Msh3 isoform X1 [K08736]
- MSH6 (100919645): DNA mismatch repair protein Msh6 [K08737]
- BRCA2 (100915673): breast cancer type 2 susceptibility protein [K08775]
- RAD51 (100931619): DNA repair protein RAD51 homolog 1 [K04482]
- FASLG (100919776): tumor necrosis factor ligand superfamily member 6 isoform X1 [K04389]
- FAS (105749219): tumor necrosis factor receptor superfamily member 6 [K04390]
- FADD (100925732): FAS-associated death domain protein [K02373]
- CASP8 (100931580): caspase-8 [K04398; EC 3.4.22.61]
- BID (100929676): BH3-interacting domain death agonist [K04726]
- BBC3 (116423037): LOW QUALITY PROTEIN: bcl-2-binding component 3 [K10132]
- BCL2L11 (100932232): LOW QUALITY PROTEIN: bcl-2-like protein 11 [K16341]
- 100919671: cytochrome c 2 [K08738]
- 111721251: cytochrome c [K08738]
- APAF1 (100932636): apoptotic protease-activating factor 1 isoform X1 [K02084]
- CASP7 (100927801): caspase-7 [K04397; EC 3.4.22.60]
- KEAP1 (100927230): kelch-like ECH-associated protein 1 [K10456]
- NFE2L2 (100915496): nuclear factor erythroid 2-related factor 2 isoform X2 [K05638]
- HMOX1 (100925365): heme oxygenase 1 [K00510; EC 1.14.14.18]
- NQO1 (100916256): NAD(P)H dehydrogenase [quinone] 1 [K00355; EC 1.6.5.2]
- 100913363: glutathione S-transferase omega-1-like isoform X2 [K00799; EC 2.5.1.18]
- MGST1 (100924507): microsomal glutathione S-transferase 1 [K00799; EC 2.5.1.18]
- 100926310: glutathione S-transferase-like [K00799; EC 2.5.1.18]
- GSTA1 (100926572): glutathione S-transferase A1 [K00799; EC 2.5.1.18]
- 100926836: LOW QUALITY PROTEIN: glutathione S-transferase A4 [K00799; EC 2.5.1.18]
- 100927091: glutathione S-transferase [K00799; EC 2.5.1.18]
- 100927430: glutathione S-transferase Mu 2 isoform X2 [K00799; EC 2.5.1.18]
- 100927692: glutathione S-transferase Mu 1-like [K00799; EC 2.5.1.18]
- 100927944: glutathione S-transferase Mu 3 [K00799; EC 2.5.1.18]
- MGST2 (100928482): microsomal glutathione S-transferase 2 [K00799; EC 2.5.1.18]
- GSTT2B (100929215): glutathione S-transferase theta-2B [K00799; EC 2.5.1.18]
- MGST3 (100929408): microsomal glutathione S-transferase 3 [K00799; EC 2.5.1.18]
- GSTO1 (100935165): glutathione S-transferase omega-1 [K00799; EC 2.5.1.18]
- GSTP1 (100917755): glutathione S-transferase P [K23790; EC 2.5.1.18]
- TXNRD1 (100921449): thioredoxin reductase 1, cytoplasmic isoform X2 [K22182; EC 1.8.1.9]
- TXNRD3 (100922886): thioredoxin reductase 3 isoform X2 [K22182; EC 1.8.1.9]
- TXNRD2 (100933898): thioredoxin reductase 2, mitochondrial isoform X1 [K22182; EC 1.8.1.9]
- VHL (111719447): von Hippel-Lindau disease tumor suppressor [K03871]
- ELOC (100928425): elongin-C [K03872]
- ELOB (100915663): elongin-B [K03873]
- CUL2 (100934724): cullin-2 [K03870]
- EGLN3 (100913457): egl nine homolog 3 [K09592; EC 1.14.11.29]
- EGLN1 (100929665): egl nine homolog 1 [K09592; EC 1.14.11.29]
- EGLN2 (116422889): LOW QUALITY PROTEIN: egl nine homolog 2 [K09592; EC 1.14.11.29]
- FH (100915344): fumarate hydratase, mitochondrial isoform X1 [K01679; EC 4.2.1.2]
- HIF1A (100931887): hypoxia-inducible factor 1-alpha [K08268]
- EPAS1 (100921392): endothelial PAS domain-containing protein 1 [K09095]
- ARNT (100917700): aryl hydrocarbon receptor nuclear translocator isoform X1 [K09097]
- ARNT2 (100916593): aryl hydrocarbon receptor nuclear translocator 2 isoform X1 [K15589]
- EP300 (100921187): histone acetyltransferase p300 isoform X1 [K04498; EC 2.3.1.48]
- CREBBP (100926283): CREB-binding protein isoform X2 [K04498; EC 2.3.1.48]
- SLC2A1 (100915589): solute carrier family 2, facilitated glucose transporter member 1 [K07299]
- JAG1 (100931367): protein jagged-1 [K06052]
- JAG2 (100921475): protein jagged-2 isoform X1 [K21635]
- DLL1 (100919868): delta-like protein 1 [K06051]
- DLL4 (100933691): delta-like protein 4 isoform X1 [K06051]
- NOTCH1 (100928250): neurogenic locus notch homolog protein 1 [K02599]
- NOTCH2 (100919958): neurogenic locus notch homolog protein 2 [K20994]
- NOTCH3 (100926977): neurogenic locus notch homolog protein 3 [K20995]
- HES1 (111720114): transcription factor HES-1 [K06054]
- HES4 (116422873): transcription factor HES-4 [K06054]
- 100933566: transcription factor HES-5 [K06055]
- 100933821: transcription factor HES-5-like [K06055]
- HEYL (100916286): hairy/enhancer-of-split related with YRPW motif-like protein [K09091]
- HEY2 (100918295): hairy/enhancer-of-split related with YRPW motif protein 2 [K09091]
- HEY1 (100922275): hairy/enhancer-of-split related with YRPW motif protein 1 [K09091]
- FLT4 (100932306): vascular endothelial growth factor receptor 3 [K05097; EC 2.7.10.1]
- SHH (100925029): sonic hedgehog protein [K11988]
- PTCH1 (100934585): protein patched homolog 1 isoform X1 [K06225]
- SMO (100935413): smoothened homolog [K06226]
- KIF7 (100930912): kinesin-like protein KIF7 [K18806]
- SUFU (100922414): suppressor of fused homolog isoform X2 [K06229]
- GLI1 (100930638): zinc finger protein GLI1 isoform X1 [K16797]
- GLI2 (100922034): zinc finger protein GLI2 isoform X1 [K16798]
- GLI3 (100929554): transcriptional activator GLI3 [K06230]
- BMP2 (100935094): bone morphogenetic protein 2 [K21283]
- BMP4 (100916609): bone morphogenetic protein 4 [K04662]
- HHIP (100922845): hedgehog-interacting protein isoform X1 [K06231]
- PTCH2 (100916643): protein patched homolog 2 isoform X1 [K11101]
- AR (100933955): androgen receptor [K08557]
- HSP90AB1 (100928900): heat shock protein HSP 90-beta [K04079]
- HSP90AA1 (100929957): heat shock protein HSP 90-alpha [K04079]
- HSP90B1 (100917881): endoplasmin [K09487]
